A KEGG organism pathway
Organism: Amycolatopsis carbonis (Prokaryotes > Bacteria > Actinomycetota > Amycolatopsis)
The steps and any description are KEGG's general ones. This genome's genes are matched to them by orthology.

Reactions:
  L-Methionine => S-Adenosyl-L-methionine. Orthophosphate + Diphosphate + S-Adenosyl-L-methionine <=> ATP + L-Methionine + H2O (R00177, EC 2.5.1.6). Catalysed by S-adenosylmethionine synthetase: metK (QRX50_43175).
  cis-beta-D-Glucosyl-2-hydroxycinnamate => cis-2-Hydroxycinnamate. cis-beta-D-Glucosyl-2-hydroxycinnamate + H2O <=> cis-2-Hydroxycinnamate + D-Glucose (R04998, EC 3.2.1.21). Catalysed by beta-glucosidase: QRX50_01085, QRX50_28785, QRX50_30915; beta-glucosidase: QRX50_07645, QRX50_13085, QRX50_14725, QRX50_14810.

This pathway is Biosynthesis of various plant secondary metabolites - Amycolatopsis carbonis.
KEGG pathway acab00999
Class: Metabolism > Biosynthesis of other secondary metabolites
